Pathway: Mismatch repair - Dermabacter vaginalis
KEGG pathway dva03430
Organism: Dermabacter vaginalis (Prokaryotes > Bacteria > Actinomycetota > Dermabacter)
Projected from a reference pathway through KEGG orthologs, so not all of it need apply to this organism.
Only part of this genome's gene assignments is listed here.
Class: Genetic Information Processing > Replication and repair

DNA mismatch repair (MMR) is a highly conserved biological pathway that plays a key role in maintaining genomic stability. MMR corrects DNA mismatches generated during DNA replication, thereby preventing mutations from becoming permanent in dividing cells. MMR also suppresses homologous recombination and was recently shown to play a role in DNA damage signaling. Defects in MMR are associated with genome-wide instability, predisposition to certain types of cancer including HNPCC, resistance to certain chemotherapeutic agents, and abnormalities in meiosis and sterility in mammalian systems. The Escherichia coli MMR pathway has been extensively studied and is well characterized. In E. coli, the mismatch-activated MutS-MutL-ATP complex licenses MutH to incise the nearest unmethylated GATC sequence. UvrD and an exonuclease generate a gap. This gap is filled by pol III and DNA ligase. The GATC sites are then methylated by Dam. Several human MMR proteins have been identified based on their homology to E. coli MMR proteins. These include human homologs of MutS and MutL. Although E. coli MutS and MutL proteins are homodimers, human MutS and MutL homologs are heterodimers. The role of hemimethylated dGATC sites as a signal for strand discrimination is not conserved from E. coli to human. Human MMR is presumed to be nick-directed in vivo, and is thought to discriminate daughter and template strands using a strand-specific nick.

Genes
* DAD186_13170: DNA ligase, NAD-dependent [K01972; EC 6.5.1.2]
* DAD186_15950: DNA polymerase III, alpha subunit [K02337; EC 2.7.7.7]
* DAD186_00020: DNA polymerase III, beta subunit [K02338; EC 2.7.7.7]
* DAD186_09840: DNA polymerase III, delta subunit [K02340; EC 2.7.7.7]
* DAD186_18880: DNA polymerase III, delta' subunit [K02341; EC 2.7.7.7]
* DAD186_03700: hypothetical protein [K02342; EC 2.7.7.7]
* DAD186_12210: exonuclease, DNA polymerase III, epsilon subunit [K02342; EC 2.7.7.7]
* DAD186_02330: DNA polymerase III, subunit gamma and tau [K02343; EC 2.7.7.7]
* DAD186_13850: hypothetical protein [K03111]
* DAD186_21200: single-stranded DNA-binding protein [K03111]
* DAD186_06130: exodeoxyribonuclease VII, large subunit [K03601; EC 3.1.11.6]
* DAD186_06120: exodeoxyribonuclease VII, small subunit [K03602; EC 3.1.11.6]
* DAD186_04110: ATP-dependent DNA helicase PcrA [K03657; EC 5.6.2.4]
* DAD186_07320: exodeoxyribonuclease V [K03657; EC 5.6.2.4]
* DAD186_07350: exodeoxyribonuclease V [K03657; EC 5.6.2.4]
